Glycolysis in Muricoccus pecuniae

Class: Carbohydrate degradation. Proteins placed by automatic annotation (unreviewed entries).

Sub-pathway: D-glyceraldehyde 3-phosphate and glycerone phosphate from D-glucose
Step 2 of 4: glucose-6-phosphate isomerase (EC 5.3.1.9). Genes: pgi (FHS87_000130, A0A840XZU7)
  alpha-D-glucose 6-phosphate = beta-D-fructose 6-phosphate [RHEA:11816]
Step 4 of 4: fructose-bisphosphate aldolase (EC 4.1.2.13). Genes: FHS87_000257 (A0A840XWI4)
  beta-D-fructose 1,6-bisphosphate = D-glyceraldehyde 3-phosphate + dihydroxyacetone phosphate [RHEA:14729]

Sub-pathway: D-glyceraldehyde 3-phosphate from glycerone phosphate
Step 1 of 1: triose-phosphate isomerase (EC 5.3.1.1). Genes: tpiA (FHS87_001497, A0A840XXF7)
  D-glyceraldehyde 3-phosphate = dihydroxyacetone phosphate [RHEA:18585]

Sub-pathway: pyruvate from D-glyceraldehyde 3-phosphate
Step 2 of 5: phosphoglycerate kinase (EC 2.7.2.3). Genes: pgk (FHS87_001680, A0A840YBA3)
  (2R)-3-phosphoglycerate + ATP = (2R)-3-phospho-glyceroyl phosphate + ADP [RHEA:14801]
Step 3 of 5: phosphoglycerate mutase (2,3-diphosphoglycerate-dependent) (EC 5.4.2.11); phosphoglycerate mutase (2,3-diphosphoglycerate-independent) (EC 5.4.2.12). Genes: gpmI (FHS87_001211, A0A840XXG2)
  (2R)-2-phosphoglycerate = (2R)-3-phosphoglycerate [RHEA:15901]
Step 4 of 5: phosphopyruvate hydratase (EC 4.2.1.11). Genes: eno (FHS87_001501, A0A840YG57)
  (2R)-2-phosphoglycerate = phosphoenolpyruvate + H2O [RHEA:10164]
Step 5 of 5: pyruvate kinase (EC 2.7.1.40). Genes: FHS87_002870 (A0A840Y119)
  pyruvate + ATP = phosphoenolpyruvate + ADP + H(+) [RHEA:18157]
